A KEGG organism pathway
Organism: Carlito syrichta (Philippine tarsier) (Eukaryotes > Animals > Mammals > Primates)
The steps and any description are KEGG's general ones. This genome's genes are matched to them by orthology.

Interactions and regulation (reference wiring, genes placed by orthology)
* HGS binds TSG101.
* PPIA group (PPIA, 103249957 [PPIA], 103251863 [PPIA], 103254557 [PPIA], 103255187 [PPIA], 103256108 [PPIA], 103258088 [PPIA], 103259486 [PPIA], 103260231 [PPIA], 103266080 [PPIA], 103267013 [PPIA], 103267976 [PPIA], 103269427 [PPIA], 103271694 [PPIA], 103272028 [PPIA], 103272534 [PPIA], 103272703 [PPIA], 103273111 [PPIA], 103275502 [PPIA], 103275822 [PPIA], 110594548 [PPIA], 110594569 [PPIA], 110594871 [PPIA], 110594881 [PPIA], 110594919 [PPIA], 110595204 [PPIA], 110595412 [PPIA], 110595442 [PPIA], 110595451 [PPIA], 110595507 [PPIA], 110595534 [PPIA], 110595589 [PPIA], 110595659 [PPIA], 110595666 [PPIA], 110595829 [PPIA], 110595847 [PPIA], 110596127 [PPIA], 110596242 [PPIA], 110596326 [PPIA], 110596408 [PPIA], 110596484 [PPIA], 110596785 [PPIA]) binds TNPO3.
* TNPO3 binds CPSF7/CPSF6.
* CPSF7/CPSF6 binds TNPO3.
* TNPO3 binds PPIA group.
* RAN binds XPO1.
* AFF4 binds CDK9, CCNT1/CCNT2, ELL/ELL2/ELL3 and MLLT1/MLLT3.
* CDK9 phosphorylates NELFA/NELFB/NELFCD and SUPT4H1/SUPT5H.

Genes
* FURIN (103251653): furin [K01349; EC 3.4.21.75]
* CDK9 (103255662): cyclin-dependent kinase 9 [K02211; EC 2.7.11.22, 2.7.11.23]
* 103249957: peptidyl-prolyl cis-trans isomerase A-like [K03767; EC 5.2.1.8]
* 103251863: peptidyl-prolyl cis-trans isomerase A-like [K03767; EC 5.2.1.8]
* 103254557: peptidyl-prolyl cis-trans isomerase A-like [K03767; EC 5.2.1.8]
* 103255187: LOW QUALITY PROTEIN: peptidyl-prolyl cis-trans isomerase A-like [K03767; EC 5.2.1.8]
* 103256108: peptidyl-prolyl cis-trans isomerase A-like [K03767; EC 5.2.1.8]
* 103258088: peptidyl-prolyl cis-trans isomerase A-like [K03767; EC 5.2.1.8]
* 103259486: peptidyl-prolyl cis-trans isomerase A-like [K03767; EC 5.2.1.8]
* 103260231: peptidyl-prolyl cis-trans isomerase A-like isoform X1 [K03767; EC 5.2.1.8]
* 103266080: peptidyl-prolyl cis-trans isomerase A-like [K03767; EC 5.2.1.8]
* 103267013: peptidyl-prolyl cis-trans isomerase A-like [K03767; EC 5.2.1.8]
* 103267976: peptidyl-prolyl cis-trans isomerase A-like [K03767; EC 5.2.1.8]
* PPIA (103269284): peptidyl-prolyl cis-trans isomerase A isoform X1 [K03767; EC 5.2.1.8]
* 103269427: peptidyl-prolyl cis-trans isomerase A-like [K03767; EC 5.2.1.8]
* 103271694: peptidyl-prolyl cis-trans isomerase A-like [K03767; EC 5.2.1.8]
* 103272028: peptidyl-prolyl cis-trans isomerase A-like [K03767; EC 5.2.1.8]
* 103272534: peptidyl-prolyl cis-trans isomerase A-like [K03767; EC 5.2.1.8]
* 103272703: peptidyl-prolyl cis-trans isomerase A-like [K03767; EC 5.2.1.8]
* 103273111: peptidyl-prolyl cis-trans isomerase A-like [K03767; EC 5.2.1.8]
* 103275502: peptidyl-prolyl cis-trans isomerase A-like [K03767; EC 5.2.1.8]
* 103275822: peptidyl-prolyl cis-trans isomerase A-like [K03767; EC 5.2.1.8]
* 110594548: peptidyl-prolyl cis-trans isomerase A-like [K03767; EC 5.2.1.8]
* 110594569: peptidyl-prolyl cis-trans isomerase A-like [K03767; EC 5.2.1.8]
* 110594871: peptidyl-prolyl cis-trans isomerase A-like [K03767; EC 5.2.1.8]
* 110594881: peptidyl-prolyl cis-trans isomerase A-like [K03767; EC 5.2.1.8]
* 110594919: peptidyl-prolyl cis-trans isomerase A-like [K03767; EC 5.2.1.8]
* 110595204: peptidyl-prolyl cis-trans isomerase A-like [K03767; EC 5.2.1.8]
* 110595412: peptidyl-prolyl cis-trans isomerase A-like [K03767; EC 5.2.1.8]
* 110595442: peptidyl-prolyl cis-trans isomerase A-like [K03767; EC 5.2.1.8]
* 110595451: peptidyl-prolyl cis-trans isomerase A-like [K03767; EC 5.2.1.8]
* 110595507: peptidyl-prolyl cis-trans isomerase A-like [K03767; EC 5.2.1.8]
* 110595534: peptidyl-prolyl cis-trans isomerase A-like [K03767; EC 5.2.1.8]
* 110595589: peptidyl-prolyl cis-trans isomerase A-like [K03767; EC 5.2.1.8]
* 110595659: peptidyl-prolyl cis-trans isomerase A-like [K03767; EC 5.2.1.8]
* 110595666: peptidyl-prolyl cis-trans isomerase A-like [K03767; EC 5.2.1.8]
* 110595829: peptidyl-prolyl cis-trans isomerase A-like [K03767; EC 5.2.1.8]
* 110595847: peptidyl-prolyl cis-trans isomerase A-like [K03767; EC 5.2.1.8]
* 110596127: peptidyl-prolyl cis-trans isomerase A-like [K03767; EC 5.2.1.8]
* 110596242: peptidyl-prolyl cis-trans isomerase A-like [K03767; EC 5.2.1.8]
* 110596326: peptidyl-prolyl cis-trans isomerase A-like [K03767; EC 5.2.1.8]
* 110596408: peptidyl-prolyl cis-trans isomerase A-like [K03767; EC 5.2.1.8]
* 110596484: peptidyl-prolyl cis-trans isomerase A-like [K03767; EC 5.2.1.8]
* 110596785: peptidyl-prolyl cis-trans isomerase A-like [K03767; EC 5.2.1.8]
* CCR5 (103273777): C-C chemokine receptor type 5 [K04180]
* CXCR4 (103273984): C-X-C chemokine receptor type 4 isoform X2 [K04189]
* EP300 (103271980): histone acetyltransferase p300 [K04498; EC 2.3.1.48]
* CREBBP (103273679): CREB-binding protein isoform X1 [K04498; EC 2.3.1.48]
* KAT2B (103260010): histone acetyltransferase KAT2B [K06062; EC 2.3.1.48]
* KAT2A (103276765): LOW QUALITY PROTEIN: histone acetyltransferase KAT2A [K06062; EC 2.3.1.48]
* CD4 (103252157): T-cell surface glycoprotein CD4 [K06454]
* BST2 (103268463): bone marrow stromal antigen 2 [K06731]
* RAN (103271889): GTP-binding nuclear protein Ran [K07936]
* PIN1 (103260538): peptidyl-prolyl cis-trans isomerase NIMA-interacting 1 [K09578; EC 5.2.1.8]
* MAP1B (103256083): microtubule-associated protein 1B isoform X1 [K10429]
* MAP1A (103262017): microtubule-associated protein 1A isoform X2 [K10429]
* TRIM5 (103268948): tripartite motif-containing protein 5 [K10648; EC 2.3.2.27]
* SMARCB1 (103268856): SWI/SNF-related matrix-associated actin-dependent regulator of chromatin subfamily B member 1 isoform X1 [K11648]
* 103264213: E3 SUMO-protein ligase RanBP2 [K12172; EC 2.3.2.-]
* HGS (103275589): hepatocyte growth factor-regulated tyrosine kinase substrate [K12182]
* TSG101 (103263025): tumor susceptibility gene 101 protein isoform X1 [K12183]
* CHMP4B (103253665): charged multivesicular body protein 4b [K12194]
* CHMP4A (103272243): charged multivesicular body protein 4a [K12194]
* CHMP6 (103251876): charged multivesicular body protein 6 [K12195]
* VPS4B (103257383): vacuolar protein sorting-associated protein 4B [K12196]
* VPS4A (103272546): vacuolar protein sorting-associated protein 4A isoform X2 [K12196]
* PDCD6IP (103272682): programmed cell death 6-interacting protein isoform X3 [K12200]
* XPO1 (103257684): exportin-1 [K14290]
* 103257165: LOW QUALITY PROTEIN: nuclear pore complex protein Nup153-like [K14296]
* NUP153 (103261036): nuclear pore complex protein Nup153 isoform X2 [K14296]
* CPSF7 (103249423): cleavage and polyadenylation specificity factor subunit 7 isoform X1 [K14398]
* CPSF6 (103269058): cleavage and polyadenylation specificity factor subunit 6 isoform X1 [K14398]
* 103265222: interferon-induced GTP-binding protein Mx [K14754]
* 103271092: interferon-induced GTP-binding protein Mx [K14754]
* 103277220: interferon-induced GTP-binding protein Mx [K14754]
* 103277221: interferon-induced GTP-binding protein Mx [K14754]
* SUPT4H1 (103260038): transcription elongation factor SPT4 isoform X2 [K15171]
* SUPT5H (103262339): LOW QUALITY PROTEIN: transcription elongation factor SPT5 [K15172]
* NELFA (103256601): negative elongation factor A [K15179]
* NELFB (103250979): negative elongation factor B [K15180]
* NELFCD (103270013): negative elongation factor C/D [K15181]
* ELL (103251855): RNA polymerase II elongation factor ELL [K15183]
* ELL2 (103254022): RNA polymerase II elongation factor ELL [K15183]
* ELL3 (103262011): RNA polymerase II elongation factor ELL [K15183]
* AFF4 (103259264): AF4/FMR2 family member 4 [K15185]
* MLLT1 (103252391): YEATS domain-containing protein 1/3 [K15187]
* MLLT3 (103253348): YEATS domain-containing protein 1/3 [K15187]
* CCNT1 (103273463): cyclin T [K15188]
* CCNT2 (103274656): cyclin T [K15188]
* TNPO3 (103265952): transportin-3 [K15436]
* BICD2 (103250588): protein bicaudal D homolog 2 [K18739]
* BICD1 (103276337): protein bicaudal D homolog 1 isoform X1 [K18739]
* 103250986: DNA dC->dU-editing enzyme APOBEC-3C-like [K18750; EC 3.5.4.-]
* 103250987: DNA dC->dU-editing enzyme APOBEC-3F-like [K18750; EC 3.5.4.-]
* 103250989: DNA dC->dU-editing enzyme APOBEC-3G-like [K18750; EC 3.5.4.-]
* SAMHD1 (103251059): deoxynucleoside triphosphate triphosphohydrolase SAMHD1 [K22544; EC 3.1.5.-]
* SERINC5 (103277211): serine incorporator 5 [K25655]
* SERINC3 (103262195): serine incorporator 3 [K25661]
* FEZ1 (103266616): fasciculation and elongation protein zeta-1 [K25663]
* MDFIC (103257428): MyoD family inhibitor domain-containing protein [K27688]

This pathway is Viral life cycle - HIV-1 - Carlito syrichta (Philippine tarsier).
KEGG pathway csyr03250
Class: Genetic Information Processing > Information processing in viruses
